Organism: Boechera stricta
Source: PlantRegMap
Method: promoter scan with the factor's binding motif, no further support

Genes with the motif in their promoter (308):
Bostr.23794s0701, Bostr.7867s0841, Bostr.3640s0161, Bostr.7128s0697, Bostr.30275s0224, Bostr.0568s0175, Bostr.13129s0482, Bostr.7128s0039, Bostr.7128s0378, Bostr.0597s0065, Bostr.27991s0221, Bostr.15774s0216, Bostr.28741s0001, Bostr.26833s0665, Bostr.0556s0697, Bostr.19424s0687, Bostr.25219s0364, Bostr.6864s0092, Bostr.25219s0462, Bostr.27991s0077, Bostr.20129s0479, Bostr.10199s0061, Bostr.25219s0386, Bostr.0556s0031, Bostr.12659s0369,
Bostr.1040s0062, Bostr.4824s0072, Bostr.25463s0245, Bostr.10040s0323, Bostr.25993s0063, Bostr.19424s1094, Bostr.19424s0686, Bostr.7128s0373, Bostr.0124s0016, Bostr.10273s0323, Bostr.25219s0285, Bostr.0568s0002, Bostr.26833s0529, Bostr.30275s0118, Bostr.20129s0151, Bostr.3359s0100, Bostr.12645s0024, Bostr.2983s0040, Bostr.2618s0018, Bostr.22685s0004, Bostr.20903s0023, Bostr.25219s0368, Bostr.6251s0135, Bostr.20055s0105, Bostr.7128s0478,
Bostr.3640s0041, Bostr.2021s0075, Bostr.26833s0527, Bostr.15697s0210, Bostr.18351s0026, Bostr.18473s0198, Bostr.24513s0091, Bostr.13129s0429, Bostr.10273s0006, Bostr.17584s0020, Bostr.22157s0178, Bostr.26833s0727, Bostr.25570s0019, Bostr.23794s0512, Bostr.12659s0169, Bostr.19424s0440, Bostr.20129s0164, Bostr.26527s0268, Bostr.29223s0144, Bostr.13158s0135, Bostr.7867s0039, Bostr.25993s0064, Bostr.12302s0131, Bostr.20129s0238, Bostr.28625s0234,
Bostr.22990s0001, Bostr.23794s0606, Bostr.2902s0122, Bostr.19424s0760, Bostr.20903s0040, Bostr.0556s0497, Bostr.7867s1233, Bostr.26675s0047, Bostr.16879s0001, Bostr.20129s0187, Bostr.7903s0039, Bostr.29044s0118, Bostr.25219s0287, Bostr.2570s0121, Bostr.25993s0188, Bostr.20129s0136, Bostr.10040s0080, Bostr.26833s0370, Bostr.7867s0732, Bostr.24513s0129, Bostr.7867s0019, Bostr.27618s0001, Bostr.8819s0061, Bostr.3359s0009, Bostr.0697s0077,
Bostr.7867s0018, Bostr.0124s0063, Bostr.9638s0117, Bostr.2392s0066, Bostr.25463s0096, Bostr.19427s0055, Bostr.30275s0145, Bostr.27991s0212, Bostr.0556s0382, Bostr.2618s0046, Bostr.25993s0238, Bostr.7867s0008, Bostr.0568s0037, Bostr.4824s0001, Bostr.25219s0135, Bostr.12659s0291, Bostr.20129s0217, Bostr.18351s0399, Bostr.26527s0266, Bostr.7305s0023, Bostr.2392s0048, Bostr.20903s0024, Bostr.4824s0017, Bostr.7365s0068, Bostr.7867s0273,
Bostr.26326s0070, Bostr.11793s0040, Bostr.17584s0008, Bostr.26959s0303, Bostr.13129s0042, Bostr.7305s0022, Bostr.23794s0227, Bostr.3148s0260, Bostr.5763s0059, Bostr.26959s0186, Bostr.7867s0070, Bostr.27895s0002, Bostr.10040s0292, Bostr.23794s0786, Bostr.1460s0161, Bostr.3359s0024, Bostr.8169s0050, Bostr.22252s0252, Bostr.23794s0830, Bostr.13129s0093, Bostr.25219s0460, Bostr.24513s0025, Bostr.2902s0303, Bostr.0697s0107, Bostr.19424s0598,
Bostr.3148s0150, Bostr.20129s0073, Bostr.28625s0196, Bostr.26833s0035, Bostr.10040s0211, Bostr.26959s0094, Bostr.7128s0182, Bostr.26833s0528, Bostr.20903s0191, Bostr.25993s0345, Bostr.7128s0312, Bostr.0697s0085, Bostr.23794s0322, Bostr.7867s1021, Bostr.7867s0618, Bostr.10273s0337, Bostr.13129s0158, Bostr.13129s0406, Bostr.7867s1411, Bostr.22252s0156, Bostr.25219s0473, Bostr.7200s0166, Bostr.26959s0267, Bostr.0556s0317, Bostr.23794s0423,
Bostr.0568s0191, Bostr.18351s0236, Bostr.7867s0347, Bostr.13129s0092, Bostr.19424s1095, Bostr.5022s0146, Bostr.0124s0127, Bostr.0556s0750, Bostr.19424s0058, Bostr.18351s0067, Bostr.7128s0385, Bostr.10689s0111, Bostr.0597s0043, Bostr.0556s0381, Bostr.20129s0230, Bostr.25993s0251, Bostr.6251s0021, Bostr.26833s0970, Bostr.22157s0156, Bostr.30275s0364, Bostr.20505s0054, Bostr.8819s0038, Bostr.3640s0032, Bostr.28625s0227, Bostr.7867s1137,
Bostr.28625s0058, Bostr.25534s0001, Bostr.0556s0451, Bostr.29246s0039, Bostr.3640s0052, Bostr.25463s0209, Bostr.26959s0268, Bostr.23794s0133, Bostr.27991s0220, Bostr.23794s0109, Bostr.25219s0490, Bostr.26833s0591, Bostr.24399s0013, Bostr.12659s0132, Bostr.0124s0039, Bostr.14547s0028, Bostr.10199s0067, Bostr.25542s0089, Bostr.15774s0124, Bostr.12302s0040, Bostr.7867s1412, Bostr.23794s0354, Bostr.25219s0522, Bostr.9345s0020, Bostr.3288s0169,
Bostr.3359s0052, Bostr.5342s0024, Bostr.3053s0014, Bostr.13158s0170, Bostr.3288s0168, Bostr.29223s0032, Bostr.25219s0358, Bostr.26675s0156, Bostr.15774s0111, Bostr.2392s0063, Bostr.15654s0043, Bostr.26833s0201, Bostr.29827s0066, Bostr.12645s0002, Bostr.3279s0003, Bostr.10273s0475, Bostr.26527s0126, Bostr.7867s0093, Bostr.0556s0241, Bostr.26527s0213, Bostr.7128s0156, Bostr.6758s0002, Bostr.6758s0067, Bostr.12659s0345, Bostr.20505s0053,
Bostr.18351s0377, Bostr.15697s0340, Bostr.15774s0060, Bostr.29827s0065, Bostr.13671s0142, Bostr.1643s0001, Bostr.6864s0010, Bostr.18351s0237, Bostr.0597s0080, Bostr.19427s0008, Bostr.9638s0006, Bostr.7305s0058, Bostr.22252s0253, Bostr.0597s0023, Bostr.19424s0543, Bostr.22252s0303, Bostr.0556s0233, Bostr.13129s0041, Bostr.13158s0309, Bostr.7867s0616, Bostr.18351s0298, Bostr.3640s0162, Bostr.2570s0093, Bostr.18473s0176, Bostr.26833s0524,
Bostr.23794s0272, Bostr.20129s0338, Bostr.13671s0161, Bostr.13671s0316, Bostr.26833s0371, Bostr.29223s0200, Bostr.23794s0513, Bostr.12645s0011, Bostr.7128s0036, Bostr.26675s0114, Bostr.7903s0038, Bostr.13671s0180, Bostr.25993s0027, Bostr.0568s0503, Bostr.26527s0034, Bostr.10040s0344, Bostr.0568s0066, Bostr.24513s0008, Bostr.19046s0100, Bostr.26959s0389, Bostr.13129s0115, Bostr.20505s0061, Bostr.12659s0344, Bostr.19424s0735, Bostr.25463s0136,
Bostr.29827s0100, Bostr.25542s0161, Bostr.7903s0046, Bostr.26675s0450, Bostr.15697s0433, Bostr.20129s0394, Bostr.19424s0617, Bostr.24513s0020

Regulon: Bostr.23794s0746 targets
